Organism: Clostridium lentum. Proteins placed by automatic annotation (unreviewed entries).

Sub-pathway: IMP from 5-formamido-1-(5-phospho-D-ribosyl)imidazole-4-carboxamide
Step 1 of 1: IMP cyclohydrolase (EC 3.5.4.10); phosphoribosylaminoimidazolecarboxamide formyltransferase (EC 2.1.2.3). Genes: purH (H8R92_04460, A0A8I0ACV4)
  IMP + H2O = 5-formamido-1-(5-phospho-D-ribosyl)imidazole-4-carboxamide [RHEA:18445]
  (6R)-10-formyltetrahydrofolate + 5-amino-1-(5-phospho-beta-D-ribosyl)imidazole-4-carboxamide = 5-formamido-1-(5-phospho-D-ribosyl)imidazole-4-carboxamide + (6S)-5,6,7,8-tetrahydrofolate [RHEA:22192]

Sub-pathway: N(1)-(5-phospho-D-ribosyl)glycinamide from 5-phospho-alpha-D-ribose 1-diphosphate
Step 1 of 2: amidophosphoribosyltransferase (EC 2.4.2.14). Genes: purF (H8R92_04445, A0A8I0A5Z5)
  5-phospho-beta-D-ribosylamine + L-glutamate + diphosphate = 5-phospho-alpha-D-ribose 1-diphosphate + L-glutamine + H2O [RHEA:14905]
Step 2 of 2: phosphoribosylamine--glycine ligase (EC 6.3.4.13). Genes: purD (H8R92_04465, A0A8I0AC35)
  5-phospho-beta-D-ribosylamine + glycine + ATP = N(1)-(5-phospho-beta-D-ribosyl)glycinamide + ADP + phosphate + H(+) [RHEA:17453]

Sub-pathway: N(2)-formyl-N(1)-(5-phospho-D-ribosyl)glycinamide from N(1)-(5-phospho-D-ribosyl)glycinamide (10-formyl THF route)
Step 1 of 1: phosphoribosylglycinamide formyltransferase 1 (EC 2.1.2.2). Genes: purN (H8R92_04455, A0A8I0A7P8)
  N(1)-(5-phospho-beta-D-ribosyl)glycinamide + (6R)-10-formyltetrahydrofolate = N(2)-formyl-N(1)-(5-phospho-beta-D-ribosyl)glycinamide + (6S)-5,6,7,8-tetrahydrofolate + H(+) [RHEA:15053]

Sub-pathway: 5-amino-1-(5-phospho-D-ribosyl)imidazole from N(2)-formyl-N(1)-(5-phospho-D-ribosyl)glycinamide
Step 2 of 2: phosphoribosylformylglycinamidine cyclo-ligase (EC 6.3.3.1). Genes: purM (H8R92_04450, A0A8I0A864)
  2-formamido-N(1)-(5-O-phospho-beta-D-ribosyl)acetamidine + ATP = 5-amino-1-(5-phospho-beta-D-ribosyl)imidazole + ADP + phosphate + H(+) [RHEA:23032]

Sub-pathway: 5-amino-1-(5-phospho-D-ribosyl)imidazole-4-carboxylate from 5-amino-1-(5-phospho-D-ribosyl)imidazole (N5-CAIR route)
Step 2 of 2: 5-(carboxyamino)imidazole ribonucleotide mutase (EC 5.4.99.18). Genes: purE (H8R92_04435, A0A8I0A494)
  5-carboxyamino-1-(5-phospho-D-ribosyl)imidazole + H(+) = 5-amino-1-(5-phospho-D-ribosyl)imidazole-4-carboxylate [RHEA:13193]

Sub-pathway: 5-amino-1-(5-phospho-D-ribosyl)imidazole-4-carboxamide from 5-amino-1-(5-phospho-D-ribosyl)imidazole-4-carboxylate
Step 1 of 2: phosphoribosylaminoimidazolesuccinocarboxamide synthase (EC 6.3.2.6). Genes: purC (H8R92_04440, A0A8I0A5A3)
  5-amino-1-(5-phospho-D-ribosyl)imidazole-4-carboxylate + L-aspartate + ATP = (2S)-2-[5-amino-1-(5-phospho-beta-D-ribosyl)imidazole-4-carboxamido]succinate + ADP + phosphate + 2 H(+) [RHEA:22628]
Step 2 of 2: adenylosuccinate lyase (EC 4.3.2.2). Genes: H8R92_09830 (A0A8I0A9J4)
  N(6)-(1,2-dicarboxyethyl)-AMP = fumarate + AMP [RHEA:16853]
  (2S)-2-[5-amino-1-(5-phospho-beta-D-ribosyl)imidazole-4-carboxamido]succinate = 5-amino-1-(5-phospho-beta-D-ribosyl)imidazole-4-carboxamide + fumarate [RHEA:23920]

Pathway: IMP biosynthesis via de novo pathway (purine metabolism) in Clostridium lentum.
